Taurine and hypotaurine metabolism - Deinococcus maricopensis
KEGG pathway dmr00430
Organism: Deinococcus maricopensis (Prokaryotes > Bacteria > Deinococcota > Deinococcus)
The steps and any description are KEGG's general ones. This genome's genes are matched to them by orthology.
Class: Metabolism > Metabolism of other amino acids

[Phosphate acetyltransferase-acetate kinase pathway, acetyl-CoA => acetate (module M00579, complete in this genome)]
1. Acetyl-CoA <=> Acetyl phosphate. Acetyl-CoA + Orthophosphate <=> CoA + Acetyl phosphate (R00230, EC 2.3.1.8). Catalysed by phosphate acetyltransferase: Deima_2119.
2. Acetyl phosphate <=> Acetate. ATP + Acetate <=> ADP + Acetyl phosphate (R00315, EC 2.7.2.1). Catalysed by acetate kinase: Deima_1846.

[Further reactions]
  Taurine => 5-L-Glutamyl-taurine. (5-L-Glutamyl)-peptide + Taurine <=> Peptide + 5-L-Glutamyl-taurine (R01687, EC 2.3.2.2). Catalysed by gamma-glutamyltranspeptidase / glutathione hydrolase: Deima_1469.
  L-Alanine <=> Pyruvate. L-Alanine + NAD+ + H2O <=> Pyruvate + Ammonia + NADH + H+ (R00396, EC 1.4.1.1). Catalysed by alanine dehydrogenase: Deima_2087.

[Modules complete in this genome]
  Phosphate acetyltransferase-acetate kinase pathway, acetyl-CoA => acetate (M00579)
